# RNA processing > organelle machinery > pre-RNA splicing > plastidial RNA splicing > CFM-type splicing factor families > CRS2-CAF splicing factor complexes

Organism: Lotus japonicus
Source: MapMan bin assignment (MapMan store resource 543)

RNA processing > organelle machinery > pre-RNA splicing > plastidial RNA splicing > CFM-type splicing factor families > CRS2-CAF splicing factor complexes > component CRS2 (1):
lotjagi1g1v0548200

RNA processing > organelle machinery > pre-RNA splicing > plastidial RNA splicing > CFM-type splicing factor families > CRS2-CAF splicing factor complexes > component CAF (3):
lotjagi4g1v0446800, lotjagi2g1v0222200, lotjagi4g1v0153800

Identifier: 16.6.1.1.1.2
Parent bin: RNA processing > organelle machinery > pre-RNA splicing > plastidial RNA splicing > CFM-type splicing factor families
Child terms with annotated genes: RNA processing > organelle machinery > pre-RNA splicing > plastidial RNA splicing > CFM-type splicing factor families > CRS2-CAF splicing factor complexes > component CRS2 (1); RNA processing > organelle machinery > pre-RNA splicing > plastidial RNA splicing > CFM-type splicing factor families > CRS2-CAF splicing factor complexes > component CAF (3)
